# Porphyrin metabolism - Fusarium falciforme
KEGG pathway ffc00860
Organism: Fusarium falciforme (Eukaryotes > Fungi > Ascomycetes > Sordariomycetes)
The steps and any description are KEGG's general ones. This genome's genes are matched to them by orthology.
Class: Metabolism > Metabolism of cofactors and vitamins

Porphyrins are a group of chemical compounds with the backbone ring structure consisting of four linked pyrrole units. Metal complexes of porphyrins, as well as those of corrinoids with the one-carbon shorter ring structure, play important biological roles. They include iron-containing heme, magnesium-containing chlorophyll, nickel-containing coenzyme F430 and cobalt-containing cobamide (such as vitamin B12 coenzyme) as shown in this map.

Heme biosynthesis, animals and fungi, glycine => heme (module M00868, complete in this genome)
1. Glycine => 5-Aminolevulinate. Succinyl-CoA + Glycine <=> 5-Aminolevulinate + CoA + CO2 (R00830, EC 2.3.1.37). Catalysed by 5-aminolevulinate synthase: NCS54_00586500.
2. 5-Aminolevulinate => Porphobilinogen. 2 5-Aminolevulinate <=> Porphobilinogen + 2 H2O (R00036, EC 4.2.1.24). Catalysed by porphobilinogen synthase: NCS54_00695700.
3. Porphobilinogen => Hydroxymethylbilane. 4 Porphobilinogen + H2O <=> Hydroxymethylbilane + 4 Ammonia (R00084, EC 2.5.1.61). Catalysed by hydroxymethylbilane synthase: NCS54_00786800, NCS54_01000600.
4. Hydroxymethylbilane => Uroporphyrinogen III. Hydroxymethylbilane <=> Uroporphyrinogen III + H2O (R03165, EC 4.2.1.75). Catalysed by uroporphyrinogen-III synthase: NCS54_00513000.
5. Uroporphyrinogen III => Coproporphyrinogen III. Uroporphyrinogen III <=> Coproporphyrinogen III + 4 CO2 (R03197, EC 4.1.1.37). Catalysed by uroporphyrinogen decarboxylase: NCS54_00048800.
6. Coproporphyrinogen III => Protoporphyrinogen IX. Coproporphyrinogen III + Oxygen <=> Protoporphyrinogen IX + 2 CO2 + 2 H2O (R03220, EC 1.3.3.3). Catalysed by coproporphyrinogen III oxidase: NCS54_00670200.
7. Protoporphyrinogen IX => Protoporphyrin. Protoporphyrinogen IX + 3 Oxygen <=> Protoporphyrin + 3 Hydrogen peroxide (R03222, EC 1.3.3.4). Catalysed by protoporphyrinogen/coproporphyrinogen III oxidase: NCS54_00057300.
8. Protoporphyrin => Heme. Protoporphyrin + Fe2+ <=> Heme + 2 H+ (R00310, EC 4.98.1.1). Catalysed by protoporphyrin/coproporphyrin ferrochelatase: NCS54_01273700.

Heme biosynthesis, plants and bacteria, glutamate => heme (module M00121, partly present)
1. L-Glutamate => L-Glutamyl-tRNA(Glu). tRNA(Glu) + L-Glutamate + ATP <=> L-Glutamyl-tRNA(Glu) + Diphosphate + AMP (R05578, EC 6.1.1.17). Catalysed by glutamyl-tRNA synthetase: NCS54_00832400, NCS54_01087300.
2. L-Glutamyl-tRNA(Glu) => (S)-4-Amino-5-oxopentanoate. Reaction R04109. No gene is listed for this step.
3. (S)-4-Amino-5-oxopentanoate => 5-Aminolevulinate. 5-Aminolevulinate <=> (S)-4-Amino-5-oxopentanoate (R02272, EC 5.4.3.8). Catalysed by glutamate-1-semialdehyde 2,1-aminomutase: NCS54_00066900, NCS54_00195600.
4. 5-Aminolevulinate => Porphobilinogen. Reaction R00036 (NCS54_00695700), as in step 2 of module M00868.
5. Porphobilinogen => Hydroxymethylbilane. Reaction R00084 (NCS54_00786800, NCS54_01000600), as in step 3 of module M00868.
6. Hydroxymethylbilane => Uroporphyrinogen III. Reaction R03165 (NCS54_00513000), as in step 4 of module M00868.
7. Uroporphyrinogen III => Coproporphyrinogen III. Reaction R03197 (NCS54_00048800), as in step 5 of module M00868.
8. Coproporphyrinogen III => Protoporphyrinogen IX. Reaction R03220 (NCS54_00670200), as in step 6 of module M00868.
9. Protoporphyrinogen IX => Protoporphyrin. Reaction R03222 (NCS54_00057300), as in step 7 of module M00868.
10. Protoporphyrin => Heme. Reaction R00310 (NCS54_01273700), as in step 8 of module M00868.

Siroheme biosynthesis, glutamyl-tRNA => siroheme (module M00846, partly present)
1. L-Glutamyl-tRNA(Glu) => (S)-4-Amino-5-oxopentanoate. Reaction R04109. No gene is listed for this step.
2. (S)-4-Amino-5-oxopentanoate => 5-Aminolevulinate. Reaction R02272 (NCS54_00066900, NCS54_00195600), as in step 3 of module M00121.
3. 5-Aminolevulinate => Porphobilinogen. Reaction R00036 (NCS54_00695700), as in step 2 of module M00868.
4. Porphobilinogen => Hydroxymethylbilane. Reaction R00084 (NCS54_00786800, NCS54_01000600), as in step 3 of module M00868.
5. Hydroxymethylbilane => Uroporphyrinogen III. Reaction R03165 (NCS54_00513000), as in step 4 of module M00868.
6. Uroporphyrinogen III => Precorrin 2. 2 S-Adenosyl-L-methionine + Uroporphyrinogen III <=> 2 S-Adenosyl-L-homocysteine + Precorrin 2 (R03194, EC 2.1.1.107). Catalysed by uroporphyrin-III C-methyltransferase: NCS54_00290100.
7. Precorrin 2 => Sirohydrochlorin. Precorrin 2 + NAD+ <=> Sirohydrochlorin + NADH + H+ (R03947, EC 1.3.1.76). Catalysed by precorrin-2 dehydrogenase / sirohydrochlorin ferrochelatase: NCS54_00800800.
8. Sirohydrochlorin => Siroheme. Siroheme + 2 H+ <=> Fe2+ + Sirohydrochlorin (R02864, EC 4.99.1.4). Catalysed by precorrin-2 dehydrogenase / sirohydrochlorin ferrochelatase: NCS54_00800800.

Heme biosynthesis, bacteria, glutamyl-tRNA => coproporphyrin III => heme (module M00926, partly present)
1. L-Glutamyl-tRNA(Glu) => (S)-4-Amino-5-oxopentanoate. Reaction R04109. No gene is listed for this step.
2. (S)-4-Amino-5-oxopentanoate => 5-Aminolevulinate. Reaction R02272 (NCS54_00066900, NCS54_00195600), as in step 3 of module M00121.
3. 5-Aminolevulinate => Porphobilinogen. Reaction R00036 (NCS54_00695700), as in step 2 of module M00868.
4. Porphobilinogen => Hydroxymethylbilane. Reaction R00084 (NCS54_00786800, NCS54_01000600), as in step 3 of module M00868.
5. Hydroxymethylbilane => Uroporphyrinogen III. Reaction R03165 (NCS54_00513000), as in step 4 of module M00868.
6. Uroporphyrinogen III => Coproporphyrinogen III. Reaction R03197 (NCS54_00048800), as in step 5 of module M00868.
7. Coproporphyrinogen III => Coproporphyrin III. Coproporphyrinogen III + 3 Oxygen <=> Coproporphyrin III + 3 Hydrogen peroxide (R04178, EC 1.3.3.15). Catalysed by protoporphyrinogen/coproporphyrinogen III oxidase: NCS54_00057300.
8. Coproporphyrin III => Fe-coproporphyrin III. Fe-coproporphyrin III + 2 H+ <=> Coproporphyrin III + Fe2+ (R11329, EC 4.99.1.9). Catalysed by protoporphyrin/coproporphyrin ferrochelatase: NCS54_01273700.
9. Fe-coproporphyrin III => Heme. Reaction R11522. No gene is listed for this step.

Further reactions
Uroporphyrinogen I => Coproporphyrinogen I. Uroporphyrinogen I <=> Coproporphyrinogen I + 4 CO2 (R04972, EC 4.1.1.37). Catalysed by uroporphyrinogen decarboxylase: NCS54_00048800.
Fe2+ => Fe3+. Oxygen + 4 Fe2+ + 4 H+ <=> 4 Fe3+ + 2 H2O (R00078, EC 1.16.3.1). Catalysed by frataxin: NCS54_00536200.
Bilirubin beta-diglucuronide => D-Urobilinogen. Bilirubin beta-diglucuronide + 2 H2O + 3 Reduced acceptor <=> D-Urobilinogen + 2 D-Glucuronate + 3 Acceptor (R04979, EC 3.2.1.31). Catalysed by beta-glucuronidase: NCS54_00991600.
Bilirubin => Biliverdin. 2 Bilirubin + Oxygen <=> 2 Biliverdin + 2 H2O (R02394, EC 1.3.3.5). Catalysed by bilirubin oxidase: NCS54_01388400.
Heme => Cytochrome c. Cytochrome c <=> Apocytochrome c + Heme (R02480, EC 4.4.1.17). Catalysed by cytochrome c heme-lyase: NCS54_00376900, NCS54_01238800.
Heme => Heme O. Heme + H2O + trans,trans-Farnesyl diphosphate <=> Heme O + Diphosphate (R07411, EC 2.5.1.141). Catalysed by heme o synthase: NCS54_01112200.
Heme O => Heme A. Heme O + H2O + 2 Acceptor <=> Heme A + 2 Reduced acceptor (R07412, EC 1.17.99.9). Catalysed by heme a synthase: NCS54_00393500.

Modules complete in this genome
Heme biosynthesis, animals and fungi, glycine => heme (M00868)
